# Amino acid metabolism > biosynthesis > glutamate family > glutamate-derived amino acids > arginine > argininosuccinate synthetase

Organism: Asparagus officinalis
Source: MapMan bin assignment (PLAZA 5.0)

Genes assigned to this bin (2):
- evm.TU.AsparagusV1_01.975.V1.1
- evm.TU.AsparagusV1_06.286.V1.1

Identifier: 4.1.1.1.2.3
Parent bin: Amino acid metabolism > biosynthesis > glutamate family > glutamate-derived amino acids > arginine
